Organism: Streptacidiphilus P02-A3a, genome GCF_014084105.1 (Actinomycetota); 3 of 6 orthologous groups of one pathway present.

- PpsA, Phosphoenolpyruvate synthase/pyruvate phosphate dikinase (COG0574; EC 2.7.9.1;EC 2.7.9.2): GXP74_RS08345 (WP_182450757.1, 917 aa)
- PckG, Phosphoenolpyruvate carboxykinase, GTP-dependent (COG1274; EC 4.1.1.32): GXP74_RS04870 (WP_182450182.1, 614 aa)
- SuhB, Archaeal fructose-1,6-bisphosphatase (COG0483; EC 3.1.3.11): GXP74_RS05595 (WP_182450305.1, 263 aa), GXP74_RS16755 (WP_182452275.1, 275 aa), GXP74_RS31835 (WP_182454727.1, 274 aa)
Not found in this genome: PckA (COG1866), Fbp (COG0158), FbpC (COG3855)

Pathway or system: Gluconeogenesis.
